Vitamin B12 metabolism in Enterococcus faecalis ERR2230105
Subsystem of AGORA2 Enterococcus faecalis ERR2230105, a genome-scale metabolic model of Enterococcus faecalis ERR2230105, version 2.01. It holds 10 reactions.

- ATP + Cobinamide + H+ <-> Adenosyl cobinamide + triphosphate(5-) in the cytosol. Cobinamide adenyltransferase (EC 2.5.1.17), no gene assigned. MetaNetX MNXR81868.
- Adenosyl cobinamide + ATP -> Adenosyl cobinamide phosphate + ADP + H+ in the cytosol. Adenosyl cobinamide kinase (EC 2.7.1.156), no gene assigned. MetaNetX MNXR81559.
- Adenosyl cobinamide phosphate + GTP + H+ -> Adenosine-GDP-cobinamide + Diphosphate in the cytosol. Adenosyl cobinamide phosphate guanyltransferase (EC 2.7.1.156), no gene assigned. MetaNetX MNXR356.
- Adenosine-GDP-cobinamide + N1-(alpha-D-ribosyl)-5,6-dimethylbenzimidazole -> Adenosylcobalamin + GMP + H+ in the cytosol. Adenosylcobalamin 5-phosphate synthase (EC 3.1.3.73), no gene assigned. MetaNetX MNXR81563.
- 2 S-Adenosyl-L-methionine + Coproporphyrinogen III -> 2 CO2 + 2 5-Deoxyadenosine + 2 L-methionine + Protoporphyrinogen IX in the cytosol. Oxygen Independent coproporphyrinogen-III oxidase (EC 1.3.99.22), no gene assigned. MetaNetX MNXR1273.
- 3 Fumarate + Protoporphyrinogen IX -> Protoporphyrin + 3 Succinate in the cytosol. protoporphyrinogen oxidase (anaerobic) (EC 1.3.3.4), no gene assigned. MetaNetX MNXR69778.
- N1-(5-Phospho-alpha-D-ribosyl)-5,6-dimethylbenzimidazole + H2O -> phosphate + N1-(alpha-D-ribosyl)-5,6-dimethylbenzimidazole in the cytosol. alpha-ribazole 5-phosphate phosphatase (EC 3.1.3.-), no gene assigned. MetaNetX MNXR4671.
- 2 S-Adenosyl-L-methionine + Uroporphyrinogen III -> 2 S-Adenosyl-L-homocysteine + dihydrosirohydrochlorin + H+ in the cytosol. uroporphyrinogen methyltransferase (EC 2.1.1.107), no gene assigned. MetaNetX MNXR5286.
- dihydrosirohydrochlorin + NAD+ -> H+ + NADH + sirohydrochlorin in the cytosol. sirohydrochlorin dehydrogenase (NAD) (EC 1.3.1.76, 2.1.1.107), no gene assigned. MetaNetX MNXR69898.
- Fe2+ + sirohydrochlorin -> 3 H+ + Siroheme in the cytosol. sirohydrochlorin ferrochelatase (EC 2.1.1.107, 1.3.1.76, 4.99.1.4), no gene assigned. MetaNetX MNXR69900.